Psychrobacter urativorans R10.10B
=================================

Carbohydrate-active enzymes of this genome, by CAZy family (locus or protein name [GenBank protein]).
Taxonomy ID: 45610
Lineage: cellular organisms; Bacteria; Pseudomonadati; Pseudomonadota; Gammaproteobacteria; Moraxellales; Moraxellaceae; Psychrobacter
Glycoside Hydrolases (GH) in 8 proteins; GlycosylTransferases (GT) in 19 proteins; Carbohydrate Esterases (CE) in 2 proteins; Carbohydrate-Binding Modules (CBM) in 5 proteins

GH3
  AOC03_08005 [ALF59990.1]
GH23
  AOC03_08400 [ALF60824.1]
  AOC03_02045 [ALF58980.1]
  AOC03_04320 [ALF60743.1]
GH23+CBM50+CBM50+CBM50+CBM50+CBM50+CBM50
  AOC03_02050 [ALF58981.1]
GH103
  AOC03_05265 [ALF59537.1]
  AOC03_10500 [ALF60419.1]
GH108
  AOC03_10010 [ALF60332.1]
GT2
  AOC03_12095 (fragment) [ALF60942.1]
  AOC03_03060 (fragment) [ALF59152.1]
GT4
  AOC03_00670 [ALF58743.1]
  AOC03_12205 [ALF60941.1]
  AOC03_00655 [ALF58740.1]
  AOC03_03090 [ALF59157.1]
  AOC03_03105 [ALF59160.1]
  AOC03_00665 [ALF58742.1]
  AOC03_03055 [ALF59151.1]
GT19
  AOC03_00020 [ALF60658.1]
GT25
  AOC03_00660 (fragment) [ALF58741.1]
GT28
  AOC03_04245 (MurG) [ALF59360.1]
GT30
  AOC03_10535 [ALF60422.1]
GT51
  AOC03_04940 [ALF59482.1]
  AOC03_10970 [ALF60498.1]
  AOC03_09590 [ALF60257.1]
GT73
  AOC03_00675 [ALF58744.1]
GT119
  AOC03_05750 [ALF59619.1]
  AOC03_00170 [ALF58655.1]
CE4
  AOC03_09435 [ALF60231.1]
CE11
  AOC03_04215 [ALF59354.1]
CBM50
  AOC03_02245 [ALF59016.1]
  AOC03_06390 [ALF59706.1]
  AOC03_03660 [ALF59256.1]
  AOC03_03900 [ALF59301.1]